Purine catabolism in Clostridium saudiense JCC
Subsystem of AGORA2 Clostridium saudiense JCC, a genome-scale metabolic model of Clostridium saudiense JCC, version 2.01. It holds 10 reactions and 16 genes.

- 5-amino-1-(5-phospho-D-ribosyl)imidazole-4-carboxylate + proton → 5-amino-1-(5-phospho-D-ribosyl)imidazole + Carbon dioxide in the cytosol. 5aizc decarboxylase (EC 4.1.1.21), encoded by (Clostridium_saudiense_JCC.RAST.CDS.2723 and unknown gene) or Clostridium_saudiense_JCC.RAST.CDS.2723.
- Water + IMP → Inosine + hydrogenphosphate in the cytosol. 5-Nucleotidase (IMP) (EC 3.1.3.5, 3.1.3.99), encoded by Clostridium_saudiense_JCC.RAST.CDS.125.
- Inosine + hydrogenphosphate ⇌ Hypoxanthine + alpha-D-Ribose 1-phosphate in the cytosol. Purine-Nucleoside Phosphorylase (Inosine) (EC 2.4.2.1, 2.4.2.15), encoded by Clostridium_saudiense_JCC.RAST.CDS.2443 or Clostridium_saudiense_JCC.RAST.CDS.3393.
- Deoxyinosine + hydrogenphosphate ⇌ 2-Deoxy-D-ribose 1-phosphate + Hypoxanthine in the cytosol. Purine-Nucleoside Phosphorylase (Deoxyinosine) (EC 2.4.2.1, 2.4.2.4), encoded by Clostridium_saudiense_JCC.RAST.CDS.3393 or Clostridium_saudiense_JCC.RAST.CDS.2443.
- 2-deoxyadenosine + hydrogenphosphate ⇌ 2-Deoxy-D-ribose 1-phosphate + Adenine in the cytosol. Purine-Nucleoside Phosphorylase (Deoxyadenosine) (EC 2.4.2.1), encoded by Clostridium_saudiense_JCC.RAST.CDS.2443 or Clostridium_saudiense_JCC.RAST.CDS.3393.
- Deoxyguanosine + hydrogenphosphate ⇌ 2-Deoxy-D-ribose 1-phosphate + Guanine in the cytosol. Purine-Nucleoside Phosphorylase (Deoxyguanosine) (EC 2.4.2.1, 2.4.2.4), encoded by Clostridium_saudiense_JCC.RAST.CDS.3393 or Clostridium_saudiense_JCC.RAST.CDS.2443.
- Guanine + Water + proton → Ammonium + Xanthine in the cytosol. Guanine Deaminase (EC 3.5.4.3), encoded by Clostridium_saudiense_JCC.RAST.CDS.1931.
- Diphosphate + Xanthosine 5-phosphate ⇌ 5-Phospho-alpha-D-ribose 1-diphosphate + Xanthine in the cytosol. Xanthine phosphoribosyltransferase, reversible (EC 2.4.2.22, 2.4.2.8), encoded by (Clostridium_saudiense_JCC.RAST.CDS.3256 or Clostridium_saudiense_JCC.RAST.CDS.69) or Clostridium_saudiense_JCC.RAST.CDS.2117.
- Water + Nicotinamide adenine dinucleotide + Xanthine → proton + Nicotinamide adenine dinucleotide - reduced + Urate in the cytosol. Xanthine:NAD+ Oxidoreductase (EC 1.17.1.4), encoded by (Clostridium_saudiense_JCC.RAST.CDS.1932 or Clostridium_saudiense_JCC.RAST.CDS.1929) and (Clostridium_saudiense_JCC.RAST.CDS.2569 or Clostridium_saudiense_JCC.RAST.CDS.1934 or Clostridium_saudiense_JCC.RAST.CDS.1935 or Clostridium_saudiense_JCC.RAST.CDS.1928) and (Clostridium_saudiense_JCC.RAST.CDS.1930 or Clostridium_saudiense_JCC.RAST.CDS.2569 or Clostridium_saudiense_JCC.RAST.CDS.1933).
- Guanosine + hydrogenphosphate ⇌ Guanine + alpha-D-Ribose 1-phosphate in the cytosol. Purine-Nucleoside Phosphorylase (Guanosine) (EC 2.4.2.1, 2.4.2.15), encoded by Clostridium_saudiense_JCC.RAST.CDS.3393 or Clostridium_saudiense_JCC.RAST.CDS.2443.